EMBL GEMs Rheinheimera texasensis DSM 17496: Fatty acid activation
Organism: Rheinheimera texasensis DSM 17496
3 reactions and 1 gene.
The model file names no subsystems; reactions are grouped by the subsystem or pathway that their identifiers have in BiGG, VMH, KEGG or MetaCyc, so a group may be only a fragment of its pathway.

1. Fatty acid  CoA ligase  hexadecanoate (FACOAL160), EC 6.2.1.3
   ATP + CoA + Hexadecanoate (n-C16:0) => AMP + Palmitoyl-CoA (n-C16:0CoA) + Diphosphate  (cytosol)
   Genes: WP_037046655.1

2. Fatty acid  CoA ligase  hexadecenoate (FACOAL161)
   ATP + CoA + Hexadecenoate (n-C16:1) => AMP + Hexadecenoyl-CoA (n-C16:1CoA) + Diphosphate  (cytosol)
   Genes: WP_037046655.1

3. Fatty acid  CoA ligase  octadecenoate (FACOAL181)
   ATP + CoA + Octadecenoate (n-C18:1) => AMP + Octadecenoyl-CoA (n-C18:1CoA) + Diphosphate  (cytosol)
   Genes: WP_037046655.1